Organism: Dyadobacter fermentans DSM 18053, genome GCF_000023125.1 (Bacteroidota); 4 of 9 orthologous groups of one pathway present.

- UbiA, 4-hydroxybenzoate polyprenyltransferase (COG0382; EC 2.5.1.39): DFER_RS10025 (WP_015811512.1, 656 aa), DFER_RS12240 (WP_015811948.1, 293 aa), DFER_RS14245 (WP_015812348.1, 289 aa)
- UbiH, 2-polyprenyl-6-methoxyphenol hydroxylase (COG0654; EC 1.14.13.240): DFER_RS11115 (WP_015811731.1, 378 aa), DFER_RS11455 (WP_083769206.1, 546 aa)
- AarF, Probable protein kinase of UbiI (COG0661): DFER_RS16390 (WP_015812767.1, 433 aa)
- UbiG, 2-polyprenyl-6-hydroxyphenol methylase (COG2227; EC 2.1.1.222): DFER_RS09845 (WP_015811476.1, 1287 aa), DFER_RS10020 (WP_015811511.1, 231 aa), DFER_RS16890 (WP_015812867.1, 255 aa), DFER_RS18900 (WP_015813251.1, 300 aa), DFER_RS29430 (WP_015815059.1, 263 aa)
Not found in this genome: UbiC (COG3161), UbiD (COG0043), UbiX (COG0163), COQ7 (COG2941), COQ4 (COG5031)

Pathway or system: Ubiquinone biosynthesis.
